MapMan bin: Chromatin organisation > post-translational histone modification > histone lysine methylation > class-I histone methyltransferase activities
Species: Lotus japonicus
Database: MapMan bin assignment (PLAZA 5.0)
Identifier: 12.3.3.2
Parent bin: Chromatin organisation > post-translational histone modification > histone lysine methylation
Child terms with annotated genes: Chromatin organisation > post-translational histone modification > histone lysine methylation > class-I histone methyltransferase activities > PRC2 histone methylation complex (25)

Chromatin organisation > post-translational histone modification > histone lysine methylation > class-I histone methyltransferase activities > PRC2 histone methylation complex (25):
Lj1g0002342, Lj1g0020618, Lj1g0028062, Lj2g0003297, Lj2g0004210, Lj2g0007105, Lj2g0009136, Lj2g0017750, Lj2g0019460, Lj3g0001136, Lj3g0009108, Lj3g0015514, Lj3g0016787, Lj4g0003268, Lj4g0005827, Lj4g0009469, Lj4g0023018, Lj4g0023238, Lj5g0020697, Lj5g0020955, Lj5g0022168, Lj6g0000325, Lj6g0006649, LjContig00222g0017614, LjContig00408g0009762
